Complex: Predicted complex ISYNA1-THBS2
Organism: Homo sapiens
Complex Portal accession: CPX-24399

Components:
THBS2 (Thrombospondin-2, UniProt P35442)
ISYNA1 (Inositol-3-phosphate synthase 1, UniProt Q9NPH2)

hu.MAP: huMAP3_04173.1
Evidence: machine learning method evidence used in automatic assertion (ECO:0008004)